A KEGG organism pathway
Organism: Simplicispira suum (Prokaryotes > Bacteria > Betaproteobacteria > Simplicispira)
Genes are placed on KEGG's reference pathway by orthology. The organism may not use every step.

## Reaction sequence 1 (genes listed for only part of it)
(1) UDP-N-acetyl-alpha-D-glucosamine => UDP-3-O-(3-hydroxytetradecanoyl)-N-acetylglucosamine. (3R)-3-Hydroxytetradecanoyl-[acyl-carrier protein] + UDP-N-acetyl-alpha-D-glucosamine <=> Acyl-carrier protein + UDP-3-O-(3-hydroxytetradecanoyl)-N-acetylglucosamine (R04567, EC 2.3.1.129). Catalysed by UDP-N-acetylglucosamine acyltransferase: C6571_01060.
(2) UDP-3-O-(3-hydroxytetradecanoyl)-N-acetylglucosamine => UDP-3-O-(3-hydroxytetradecanoyl)-D-glucosamine. UDP-3-O-(3-hydroxytetradecanoyl)-N-acetylglucosamine + H2O <=> UDP-3-O-(3-hydroxytetradecanoyl)-D-glucosamine + Acetate (R04587, EC 3.5.1.108). Catalysed by UDP-3-O-[3-hydroxymyristoyl] N-acetylglucosamine deacetylase: C6571_04505.
(3) UDP-3-O-(3-hydroxytetradecanoyl)-D-glucosamine => UDP-2,3-bis(3-hydroxytetradecanoyl)glucosamine. UDP-3-O-(3-hydroxytetradecanoyl)-D-glucosamine + (3R)-3-Hydroxytetradecanoyl-[acyl-carrier protein] <=> UDP-2,3-bis(3-hydroxytetradecanoyl)glucosamine + Acyl-carrier protein (R04550, EC 2.3.1.191). Catalysed by UDP-3-O-[3-hydroxymyristoyl] glucosamine N-acyltransferase: lpxD (C6571_01070).
(4) UDP-2,3-bis(3-hydroxytetradecanoyl)glucosamine => Lipid X. UDP-2,3-bis(3-hydroxytetradecanoyl)glucosamine + H2O <=> UMP + Lipid X (R04549, EC 3.6.1.54). Catalysed by UDP-2,3-diacylglucosamine hydrolase: C6571_01455.
(5) UDP-2,3-bis(3-hydroxytetradecanoyl)glucosamine + Lipid X => Lipid A disaccharide. UDP-2,3-bis(3-hydroxytetradecanoyl)glucosamine + Lipid X <=> UDP + Lipid A disaccharide (R04606, EC 2.4.1.182). Catalysed by lipid-A-disaccharide synthase: lpxB (C6571_01055).
(6) Lipid A disaccharide => 2,3,2'3'-Tetrakis(3-hydroxytetradecanoyl)-D-glucosaminyl-1,6-beta-D-glucosamine 1,4'-bisphosphate. ATP + Lipid A disaccharide <=> ADP + 2,3,2'3'-Tetrakis(3-hydroxytetradecanoyl)-D-glucosaminyl-1,6-beta-D-glucosamine 1,4'-bisphosphate (R04657, EC 2.7.1.130). Catalysed by tetraacyldisaccharide 4'-kinase: C6571_15570.
(7) 2,3,2'3'-Tetrakis(3-hydroxytetradecanoyl)-D-glucosaminyl-1,6-beta-D-glucosamine 1,4'-bisphosphate => 3-Deoxy-D-manno-octulosonyl-lipid IV(A). 2,3,2'3'-Tetrakis(3-hydroxytetradecanoyl)-D-glucosaminyl-1,6-beta-D-glucosamine 1,4'-bisphosphate + CMP-3-deoxy-D-manno-octulosonate <=> 3-Deoxy-D-manno-octulosonyl-lipid IV(A) + CMP (R04658, EC 2.4.99.12). Catalysed by 3-deoxy-D-manno-octulosonic-acid transferase: C6571_17035.
(8) 3-Deoxy-D-manno-octulosonyl-lipid IV(A) => KDO2-lipid IVA. 3-Deoxy-D-manno-octulosonyl-lipid IV(A) + CMP-3-deoxy-D-manno-octulosonate <=> KDO2-lipid IVA + CMP (R05074, EC 2.4.99.13). Catalysed by 3-deoxy-D-manno-octulosonic-acid transferase: C6571_17035.
(9) KDO2-lipid IVA => Lauroyl-KDO2-lipid IV(A). Reaction R05146. No gene is listed for this step.
(10) Lauroyl-KDO2-lipid IV(A) => KDO2-lipid A. Reaction R05075. No gene is listed for this step.

## Further reactions
- 1-Dephospho-KDO2-lipid A => 1-PEtN-KDO2-lipid A. Phosphatidylethanolamine + 1-Dephospho-KDO2-lipid A <=> Diacylglycerol + 1-PEtN-KDO2-lipid A (R12202, EC 2.7.8.43). Catalysed by lipid A ethanolaminephosphotransferase: C6571_12530.
- Lipid IVB => Deacyl-lipid IVB. Lipid IVB + H2O <=> Deacyl-lipid IVB + (R)-3-Hydroxymyristic acid (R12198, EC 3.1.1.-). Catalysed by lipid A 3-O-deacylase: C6571_07405.
- 2,3,2'3'-Tetrakis(3-hydroxytetradecanoyl)-D-glucosaminyl-1,6-beta-D-glucosamine 1,4'-bisphosphate => Deacyl-lipid IVA. 2,3,2'3'-Tetrakis(3-hydroxytetradecanoyl)-D-glucosaminyl-1,6-beta-D-glucosamine 1,4'-bisphosphate + H2O <=> Deacyl-lipid IVA + (R)-3-Hydroxymyristic acid (R12199, EC 3.1.1.-). Catalysed by lipid A 3-O-deacylase: C6571_07405.
- KDO2-lipid A => KDO2-lipid A 1-(2-aminoethyl diphosphate). Phosphatidylethanolamine + KDO2-lipid A <=> Diacylglycerol + KDO2-lipid A 1-(2-aminoethyl diphosphate) (R11555, EC 2.7.8.43). Catalysed by lipid A ethanolaminephosphotransferase: C6571_12530.
- KDO2-lipid A 1-(2-aminoethyl diphosphate) => KDO2-lipid A 1,4'-bis(2-aminoethyl diphosphate). Phosphatidylethanolamine + KDO2-lipid A 1-(2-aminoethyl diphosphate) <=> Diacylglycerol + KDO2-lipid A 1,4'-bis(2-aminoethyl diphosphate) (R11557, EC 2.7.8.43). Catalysed by lipid A ethanolaminephosphotransferase: C6571_12530.
- 3-Deoxy-D-manno-octulosonyl-lipid IV(A) + CMP-3-deoxy-D-manno-octulosonate <=> Di[3-deoxy-D-manno-octulosonyl]-lipid IV(A) + CMP (R06285, EC 2.4.99.13). Catalysed by 3-deoxy-D-manno-octulosonic-acid transferase: C6571_17035.

## Other genes on the map
- C6571_04150: lipid
- C6571_04155: lipid

This pathway is Lipopolysaccharide biosynthesis - Simplicispira suum.
KEGG pathway simp00540
Class: Metabolism > Glycan biosynthesis and metabolism

Lipopolysaccharide (LPS) is the major component of the outer membrane of Gram-negative bacteria consisting of three domains: a hydrophobic anchor called lipid A, a non-repeating core oligosaccharide (OS) and a repetitive glycan polymer called O-antigen or O-polysaccharide (O-PS). The enzymes for the biosynthesis of lipid A are well conserved among Gram-negative bacterial species. The core OS connecting lipid A with O-antigen is divided into inner and outer parts. Five core types, K-12 and R1-R4, are identified in Escherichia coli, with the common inner part composed of Kdo (ketodeoxyoctulosonic acid) and Hep (heptose) residues and the outer part made of various sugar residues. O-antigen is the most variable part used for serotyping of pathogenic Escherichia coli, where about 170 types are known. All three domains are involved in toxicity, pathogenicity, antimicrobial resistance and other activities.
